Organism: Beta vulgaris
Source: MapMan bin assignment (PLAZA 5.0)

Genes assigned to this bin (4):
EL10Ac3g05833, EL10Ac9g21270, EL10Ac3g05050, EL10Ac3g05834

MapMan bin: Lipid metabolism > glycerolipid biosynthesis > phosphatidate > endoplasmic reticulum phosphatidate biosynthesis > glycerol-3-phosphate acyltransferase (GPAT9)
Identifier: 5.2.1.2.3
Parent bin: Lipid metabolism > glycerolipid biosynthesis > phosphatidate > endoplasmic reticulum phosphatidate biosynthesis
